Organism: endosymbiont of Ridgeia piscesae. Proteins placed by automatic annotation (unreviewed entries).

Sub-pathway: thiamine phosphate from 4-amino-2-methyl-5-diphosphomethylpyrimidine and 4-methyl-5-(2-phosphoethyl)-thiazole
Step 1 of 1: thiamine phosphate synthase (EC 2.5.1.3). Genes: thiE (Ga0074115_101222, A0A0T5YUC6)
  2-[(2R,5Z)-2-carboxy-4-methylthiazol-5(2H)-ylidene]ethyl phosphate + 4-amino-2-methyl-5-(diphosphooxymethyl)pyrimidine + 2 H(+) = thiamine phosphate + CO2 + diphosphate [RHEA:47844]
  4-methyl-5-(2-phosphooxyethyl)-thiazole + 4-amino-2-methyl-5-(diphosphooxymethyl)pyrimidine + H(+) = thiamine phosphate + diphosphate [RHEA:22328]
  2-(2-carboxy-4-methylthiazol-5-yl)ethyl phosphate + 4-amino-2-methyl-5-(diphosphooxymethyl)pyrimidine + 2 H(+) = thiamine phosphate + CO2 + diphosphate [RHEA:47848]

Sub-pathway: thiamine diphosphate from thiamine phosphate
Step 1 of 1: thiamine-phosphate kinase (EC 2.7.4.16). Genes: thiL (Ga0074115_12324, A0A0T5Z8B8)
  thiamine phosphate + ATP = thiamine diphosphate + ADP [RHEA:15913]

Not placed at a step:
Member: phosphomethylpyrimidine synthase (EC 4.1.99.17). Genes: thiC (Ga0074115_12229, A0A0T5YZR5)
  5-amino-1-(5-phospho-beta-D-ribosyl)imidazole + S-adenosyl-L-methionine = 4-amino-2-methyl-5-(phosphooxymethyl)pyrimidine + CO + 5'-deoxyadenosine + formate + L-methionine + 3 H(+) [RHEA:24840]
Member: thiazole synthase (EC 2.8.1.10). Genes: thiG (Ga0074115_103113, A0A0T5YUH1)
  [ThiS sulfur-carrier protein]-C-terminal-Gly-aminoethanethioate + 2-iminoacetate + 1-deoxy-D-xylulose 5-phosphate = [ThiS sulfur-carrier protein]-C-terminal Gly-Gly + 2-[(2R,5Z)-2-carboxy-4-methylthiazol-5(2H)-ylidene]ethyl phosphate + 2 H2O + H(+) [RHEA:26297]
Other members. Genes: Ga0074115_101223 (A0A0T5YTE1), Ga0074115_11735 (A0A0T5ZAA3)

Pathway: thiamine diphosphate biosynthesis (cofactor biosynthesis) in endosymbiont of Ridgeia piscesae.
